Adenosylcobalamin biosynthesis in Parafilimonas terrae

Class: Cofactor biosynthesis. Proteins placed by automatic annotation (unreviewed entries).

Sub-pathway: adenosylcobalamin from cob(II)yrinate a,c-diamide
Step 2 of 7: corrinoid adenosyltransferase (EC 2.5.1.17). Genes: SAMN05444277_106273 (A0A1I5WMA5)
  2 cob(II)alamin + reduced [electron-transfer flavoprotein] + 2 ATP = 2 adenosylcob(III)alamin + 2 triphosphate + oxidized [electron-transfer flavoprotein] + 3 H(+) [RHEA:28671]
  2 cob(II)yrinate a,c diamide + reduced [electron-transfer flavoprotein] + 2 ATP = 2 adenosylcob(III)yrinate a,c-diamide + 2 triphosphate + oxidized [electron-transfer flavoprotein] + 3 H(+) [RHEA:11528]
